Methylglyoxal degradation in Bradyrhizobium valentinum

Class: Secondary metabolite metabolism. Proteins placed by automatic annotation (unreviewed entries).

Sub-pathway: (R)-lactate from methylglyoxal
Step 2 of 2: hydroxyacylglutathione hydrolase (EC 3.1.2.6). Genes: gloB (CP49_29355, A0A0R3KNS0)
  an S-(2-hydroxyacyl)glutathione + H2O = a 2-hydroxy carboxylate + glutathione + H(+) [RHEA:21864]
